Organism: Avicennia marina
Source: MapMan bin assignment (PLAZA 5.0)

Genes assigned to this bin (2):
- MSTRG.2154
- MSTRG.9171

MapMan bin: Carbohydrate metabolism > mannose metabolism > phosphomannomutase
Identifier: 3.6.2
Parent bin: Carbohydrate metabolism > mannose metabolism
